Organism: Saccharum spontaneum
Source: MapMan bin assignment (PLAZA 5.0)

Sensing and signalling (45):
Sspon.02G0000250-2B, Sspon.03G0025840-2P, Sspon.07G0016030-1P, Sspon.02G0013920-2C, Sspon.04G0003780-3D, Sspon.01G0040610-1P, Sspon.04G0003760-4D, Sspon.06G0032590-1T, Sspon.05G0020760-1A, Sspon.05G0015420-1A, Sspon.05G0015420-3C, Sspon.01G0040610-1B, Sspon.01G0040610-2C, Sspon.05G0015420-2B, Sspon.02G0013920-1A, Sspon.03G0025840-2C, Sspon.07G0008160-3D, Sspon.01G0040610-3D, Sspon.01G0004440-1A, Sspon.04G0003760-3C, Sspon.05G0020760-2B, Sspon.02G0013920-3D, Sspon.05G0020760-1P, Sspon.02G0028420-2B, Sspon.06G0032590-1C,
Sspon.07G0008160-1A, Sspon.06G0032590-1P, Sspon.02G0000250-1A, Sspon.08G0027310-1C, Sspon.03G0025840-1B, Sspon.07G0016030-1A, Sspon.02G0028420-1A, Sspon.02G0000250-1P, Sspon.02G0000250-3C, Sspon.01G0004440-2C, Sspon.04G0003760-2B, Sspon.02G0028420-4D, Sspon.06G0032590-2D, Sspon.04G0003760-1A, Sspon.05G0020760-2P, Sspon.05G0020760-3C, Sspon.07G0008160-2B, Sspon.05G0020760-4D, Sspon.02G0028420-3C, Sspon.03G0025840-1P

MapMan bin: External stimuli response > gravity
Identifier: 26.3
Parent bin: External stimuli response
Child terms with annotated genes: External stimuli response > gravity > sensing and signalling (45)
